Butanoate metabolism in Bacillus simplex ERR2221243
Subsystem of AGORA2 Bacillus simplex ERR2221243, a genome-scale metabolic model of Bacillus simplex ERR2221243, version 2.01. It holds 11 reactions and 34 genes.

- (R)-Acetoin + CoA + NAD+ <=> Acetaldehyde + Acetyl-CoA + H+ + NADH in the cytosol. acetoin dehydrogenase complex (EC 2.3.1.190), encoded by ERR2221243.contigs.RAST.CDS.5749 and ERR2221243.contigs.RAST.CDS.5750 and ERR2221243.contigs.RAST.CDS.5751 and ERR2221243.contigs.RAST.CDS.5748.
- Acetoacetyl-CoA + Acetate <=> Acetoacetate + Acetyl-CoA in the cytosol. Acetyl-CoA:acetoacetyl-CoA transferase, reversible (EC 2.8.3.8), encoded by (ERR2221243.contigs.RAST.CDS.5272 or ERR2221243.contigs.RAST.CDS.3087) and (ERR2221243.contigs.RAST.CDS.5271 or ERR2221243.contigs.RAST.CDS.3086).
- Acetoacetate + Butanoyl-CoA <=> Acetoacetyl-CoA + Butyrate in the cytosol. butyrate---acetoacetate CoA-transferase (EC 2.8.3.9), encoded by ERR2221243.contigs.RAST.CDS.283.
- Acetoacetyl-CoA + H+ + NADPH => (S)-3-hydroxybutanoyl-CoA(4-) + NADP+ in the cytosol. acetoacetyl-CoA reductase reversible, encoded by ERR2221243.contigs.RAST.CDS.1970 or ERR2221243.contigs.RAST.CDS.1021 or ERR2221243.contigs.RAST.CDS.3069 or ERR2221243.contigs.RAST.CDS.5182 or ERR2221243.contigs.RAST.CDS.2752 or ERR2221243.contigs.RAST.CDS.2027.
- Acetate + Butanoyl-CoA <=> Acetyl-CoA + Butyrate in the cytosol. Acetyl-CoA:butyrate-CoA transferase, reversible (EC 2.8.3.8), encoded by (ERR2221243.contigs.RAST.CDS.3087 or ERR2221243.contigs.RAST.CDS.5272) and (ERR2221243.contigs.RAST.CDS.3086 or ERR2221243.contigs.RAST.CDS.5271).
- (R)-3-hydroxybutyrate + NAD+ <=> Acetoacetate + H+ + NADH in the cytosol. (R)-3-Hydroxybutanoate:NAD+ oxidoreductase (EC 1.1.1.30), encoded by ERR2221243.contigs.RAST.CDS.3068.
- Hydroxymethylglutaryl-CoA => Acetoacetate + Acetyl-CoA in the cytosol. Hydroxymethylglutaryl-CoA lyase (EC 4.1.3.4), encoded by ERR2221243.contigs.RAST.CDS.5967.
- D-Malate + NAD+ => CO2 + NADH + Pyruvate in the cytosol. malate decarboxylating oxidoreductase (decarboxylating) (EC 1.1.1.83), encoded by (ERR2221243.contigs.RAST.CDS.3271 or ERR2221243.contigs.RAST.CDS.1409) and (ERR2221243.contigs.RAST.CDS.3271 or ERR2221243.contigs.RAST.CDS.1409).
- (S,S)-2,3-Butanediol + NAD+ <=> (S)-Acetoin + H+ + NADH in the cytosol. (S,S)-Butane-2,3-diol:NAD+ oxidoreductase (EC 1.1.1.76), encoded by ERR2221243.contigs.RAST.CDS.5747.
- crotonoyl-CoA(4-) + H+ + NADH <=> Butanoyl-CoA + NAD+ in the cytosol. acyl-CoA dehydrogenase (butanoyl-CoA) (EC 1.3.8.1), encoded by ERR2221243.contigs.RAST.CDS.4133 or ERR2221243.contigs.RAST.CDS.4053 or ERR2221243.contigs.RAST.CDS.480 or ERR2221243.contigs.RAST.CDS.4054 or ERR2221243.contigs.RAST.CDS.4259 or ERR2221243.contigs.RAST.CDS.3759 or ERR2221243.contigs.RAST.CDS.6238 or ERR2221243.contigs.RAST.CDS.5755 or ERR2221243.contigs.RAST.CDS.5184 or ERR2221243.contigs.RAST.CDS.5183 or ERR2221243.contigs.RAST.CDS.1975 or ERR2221243.contigs.RAST.CDS.5622 or ERR2221243.contigs.RAST.CDS.2856.
- Butanoyl-CoA + FAD => crotonoyl-CoA(4-) + FADH2 in the cytosol. acyl-CoA dehydrogenase (butanoyl-CoA), encoded by ERR2221243.contigs.RAST.CDS.5963.